# Photosynthesis > photophosphorylation > pseudo-cyclic electron flow > flavodiiron protein heterodimer

Organism: Sequoiadendron giganteum
Source: MapMan bin assignment (PLAZA 5.0)

Photosynthesis > photophosphorylation > pseudo-cyclic electron flow > flavodiiron protein heterodimer > component FLVa (4):
SEGI_03113 SEGI_07485 SEGI_09289 SEGI_10996

Photosynthesis > photophosphorylation > pseudo-cyclic electron flow > flavodiiron protein heterodimer > component FLVb (6):
SEGI_22554, SEGI_10996, SEGI_09289, SEGI_07485, SEGI_25851, SEGI_03113

Identifier: 1.1.7.1
Parent bin: Photosynthesis > photophosphorylation > pseudo-cyclic electron flow
Child terms with annotated genes: Photosynthesis > photophosphorylation > pseudo-cyclic electron flow > flavodiiron protein heterodimer > component FLVa (4); Photosynthesis > photophosphorylation > pseudo-cyclic electron flow > flavodiiron protein heterodimer > component FLVb (6)
